Valine, leucine and isoleucine biosynthesis - Nissabacter sp. SGAir0207
KEGG pathway nig00290
Organism: Nissabacter sp. SGAir0207 (Prokaryotes > Bacteria > Enterobacteria > Nissabacter)
Projected from a reference pathway through KEGG orthologs, so not all of it need apply to this organism.
Class: Metabolism > Amino acid metabolism

Valine/isoleucine biosynthesis, pyruvate => valine / 2-oxobutanoate => isoleucine (module M00019, complete in this genome)
Step 1: Pyruvate => (S)-2-Acetolactate. (S)-2-Acetolactate + CO2 <=> 2 Pyruvate (R00226, EC 2.2.1.6). Catalysed by acetolactate synthase I/II/III large subunit: C1N62_14295, C1N62_16660; acetolactate synthase I/III small subunit: C1N62_14290; acetolactate synthase II small subunit: C1N62_16655.
Step 2: (S)-2-Acetolactate <=> 3-Hydroxy-3-methyl-2-oxobutanoic acid (R05071, EC 1.1.1.86). Catalysed by ketol-acid reductoisomerase: C1N62_16630.
Step 3: 3-Hydroxy-3-methyl-2-oxobutanoic acid <=> (R)-2,3-Dihydroxy-3-methylbutanoate. (R)-2,3-Dihydroxy-3-methylbutanoate + NADP+ <=> 3-Hydroxy-3-methyl-2-oxobutanoic acid + NADPH + H+ (R04440, EC 1.1.1.86). Catalysed by ketol-acid reductoisomerase: C1N62_16630.
  Alternative to steps 2-3: (S)-2-Acetolactate => (R)-2,3-Dihydroxy-3-methylbutanoate. (R)-2,3-Dihydroxy-3-methylbutanoate + NADP+ <=> (S)-2-Acetolactate + NADPH + H+ (R04439, EC 1.1.1.86). Catalysed by ketol-acid reductoisomerase: C1N62_16630.
Step 4: (R)-2,3-Dihydroxy-3-methylbutanoate => 3-Methyl-2-oxobutanoic acid. (R)-2,3-Dihydroxy-3-methylbutanoate <=> 3-Methyl-2-oxobutanoic acid + H2O (R04441, EC 4.2.1.9). Catalysed by dihydroxy-acid dehydratase: C1N62_16645.
Step 5: 3-Methyl-2-oxobutanoic acid => L-Valine. L-Valine + 2-Oxoglutarate <=> 3-Methyl-2-oxobutanoic acid + L-Glutamate (R01214, EC 2.6.1.42). Catalysed by branched-chain amino acid aminotransferase: C1N62_16650.
Step 6: New starting compound: 2-Oxobutanoate => (S)-2-Aceto-2-hydroxybutanoate. Pyruvate + 2-Oxobutanoate <=> (S)-2-Aceto-2-hydroxybutanoate + CO2 (R08648, EC 2.2.1.6). Catalysed by acetolactate synthase I/II/III large subunit: C1N62_14295, C1N62_16660; acetolactate synthase I/III small subunit: C1N62_14290; acetolactate synthase II small subunit: C1N62_16655.
Step 7: (S)-2-Aceto-2-hydroxybutanoate <=> (R)-3-Hydroxy-3-methyl-2-oxopentanoate (R05069, EC 1.1.1.86). Catalysed by ketol-acid reductoisomerase: C1N62_16630.
Step 8: (R)-3-Hydroxy-3-methyl-2-oxopentanoate <=> (R)-2,3-Dihydroxy-3-methylpentanoate. (R)-2,3-Dihydroxy-3-methylpentanoate + NADP+ <=> (R)-3-Hydroxy-3-methyl-2-oxopentanoate + NADPH + H+ (R05068, EC 1.1.1.86). Catalysed by ketol-acid reductoisomerase: C1N62_16630.
Step 9: (R)-2,3-Dihydroxy-3-methylpentanoate => (S)-3-Methyl-2-oxopentanoic acid. (R)-2,3-Dihydroxy-3-methylpentanoate <=> (S)-3-Methyl-2-oxopentanoic acid + H2O (R05070, EC 4.2.1.9). Catalysed by dihydroxy-acid dehydratase: C1N62_16645.
Step 10: (S)-3-Methyl-2-oxopentanoic acid => L-Isoleucine. L-Isoleucine + 2-Oxoglutarate <=> (S)-3-Methyl-2-oxopentanoic acid + L-Glutamate (R02199, EC 2.6.1.42). Catalysed by branched-chain amino acid aminotransferase: C1N62_16650.

Leucine biosynthesis, 2-oxoisovalerate => 2-oxoisocaproate (module M00432, complete in this genome)
Step 1: 3-Methyl-2-oxobutanoic acid + Acetyl-CoA => alpha-Isopropylmalate. alpha-Isopropylmalate + CoA <=> Acetyl-CoA + 3-Methyl-2-oxobutanoic acid + H2O (R01213, EC 2.3.3.13). Catalysed by 2-isopropylmalate synthase: C1N62_14305.
Step 2: alpha-Isopropylmalate <=> (2R,3S)-3-Isopropylmalate. alpha-Isopropylmalate <=> 2-Isopropylmaleate + H2O (R03968, EC 4.2.1.33). Catalysed by 3-isopropylmalate/(R)-2-methylmalate dehydratase large subunit: leuC (C1N62_14315); 3-isopropylmalate/(R)-2-methylmalate dehydratase small subunit: leuD (C1N62_14320). Then: (2R,3S)-3-Isopropylmalate <=> 2-Isopropylmaleate + H2O (R04001, EC 4.2.1.33). Catalysed by 3-isopropylmalate/(R)-2-methylmalate dehydratase large subunit: leuC; 3-isopropylmalate/(R)-2-methylmalate dehydratase small subunit: leuD.
Step 3: (2R,3S)-3-Isopropylmalate => 4-Methyl-2-oxopentanoate. (2R,3S)-3-Isopropylmalate + NAD+ <=> (2S)-2-Isopropyl-3-oxosuccinate + NADH + H+ (R04426, EC 1.1.1.85). Catalysed by 3-isopropylmalate dehydrogenase: leuB (C1N62_14310). Then: 4-Methyl-2-oxopentanoate + CO2 <=> (2S)-2-Isopropyl-3-oxosuccinate (R01652). Non-enzymatic.

Isoleucine biosynthesis, pyruvate => 2-oxobutanoate (module M00535, partly present)
Step 1: Pyruvate => (R)-2-Methylmalate. Reaction R07399. No gene is listed for this step.
Step 2: (R)-2-Methylmalate => 2-Methylmaleate. (R)-2-Methylmalate <=> 2-Methylmaleate + H2O (R03896, EC 4.2.1.35). Catalysed by 3-isopropylmalate/(R)-2-methylmalate dehydratase large subunit: leuC; 3-isopropylmalate/(R)-2-methylmalate dehydratase small subunit: leuD.
Step 3: 2-Methylmaleate => D-erythro-3-Methylmalate. 2-Methylmaleate + H2O <=> D-erythro-3-Methylmalate (R03898, EC 4.2.1.35). Catalysed by 3-isopropylmalate/(R)-2-methylmalate dehydratase large subunit: leuC; 3-isopropylmalate/(R)-2-methylmalate dehydratase small subunit: leuD.
Step 4: D-erythro-3-Methylmalate => 2-Oxobutanoate. 2-Oxobutanoate + CO2 + NADH + H+ <=> D-erythro-3-Methylmalate + NAD+ (R00994, EC 1.1.1.85). Catalysed by 3-isopropylmalate dehydrogenase: leuB.

Further reactions
  L-Threonine => 2-Oxobutanoate. L-Threonine <=> 2-Oxobutanoate + Ammonia (R00996, EC 4.3.1.19). Catalysed by threonine dehydratase: ilvA (C1N62_16640).
  3-Methyl-2-oxobutanoic acid <=> L-Valine. L-Valine + Pyruvate <=> 3-Methyl-2-oxobutanoic acid + L-Alanine (R01215, EC 2.6.1.66). Catalysed by valine--pyruvate aminotransferase: C1N62_00060; alanine-synthesizing transaminase: C1N62_04995.
  L-Leucine <=> 4-Methyl-2-oxopentanoate. L-Leucine + 2-Oxoglutarate <=> 4-Methyl-2-oxopentanoate + L-Glutamate (R01090, EC 2.6.1.42). Catalysed by branched-chain amino acid aminotransferase: C1N62_16650.

Modules complete in this genome
  Valine/isoleucine biosynthesis, pyruvate => valine / 2-oxobutanoate => isoleucine (M00019)
  Isoleucine biosynthesis, threonine => 2-oxobutanoate => isoleucine (M00570)
  Leucine biosynthesis, 2-oxoisovalerate => 2-oxoisocaproate (M00432)
